One subsystem of EMBL GEMs Streptomyces mobaraensis NBRC 13819 DSM 40847, a genome-scale metabolic model of Streptomyces mobaraensis NBRC 13819 DSM 40847: 19 reactions and 21 genes.
The model file names no subsystems; reactions are grouped by the subsystem or pathway that their identifiers have in BiGG, VMH, KEGG or MetaCyc, so a group may be only a fragment of its pathway.

- D-Erythrose 4-phosphate + H2O + Phosphoenolpyruvate => 2-Dehydro-3-deoxy-D-arabino-heptonate 7-phosphate + Phosphate in the cytosol. 3-deoxy-D-arabino-heptulosonate 7-phosphate synthetase (EC 2.5.1.54), encoded by WP_004949488.1.
- 2-Dehydro-3-deoxy-D-arabino-heptonate 7-phosphate => 3-Dehydroquinate + Phosphate in the cytosol. 3-dehydroquinate synthase (EC 4.2.3.4), encoded by WP_004942390.1.
- 3-Dehydroquinate => 3-Dehydroshikimate + H2O in the cytosol. 3-dehydroquinate dehydratase, irreversible (EC 4.2.1.10), encoded by WP_004942393.1.
- 3-Dehydroshikimate + H+ + NADPH <=> NADP+ + Shikimate in the cytosol. Shikimate dehydrogenase (EC 1.1.1.282), encoded by WP_004942384.1.
- ATP + Shikimate => ADP + H+ + Shikimate 5-phosphate in the cytosol. Shikimate kinase (EC 2.7.1.71), encoded by WP_004942389.1.
- Phosphoenolpyruvate + Shikimate 5-phosphate <=> 5-O-(1-Carboxyvinyl)-3-phosphoshikimate + Phosphate in the cytosol. 3-phosphoshikimate 1-carboxyvinyltransferase (EC 2.5.1.19), encoded by WP_004937513.1 or WP_004949266.1.
- 5-O-(1-Carboxyvinyl)-3-phosphoshikimate => Chorismate + Phosphate in the cytosol. Chorismate synthase (EC 4.2.3.5), encoded by WP_004942387.1.
- Chorismate + L-Glutamine => Anthranilate + L-Glutamate + H+ + Pyruvate in the cytosol. Anthranilate synthase (EC 4.1.3.27), encoded by WP_004944265.1 or WP_004949706.1.
- Anthranilate + 5-Phospho-alpha-D-ribose 1-diphosphate => Diphosphate + N-(5-Phospho-D-ribosyl)anthranilate in the cytosol. Anthranilate phosphoribosyltransferase (EC 2.4.2.18), no gene assigned.
- N-(5-Phospho-D-ribosyl)anthranilate => 1-(2-Carboxyphenylamino)-1-deoxy-D-ribulose 5-phosphate in the cytosol. Phosphoribosylanthranilate isomerase (irreversible) (EC 5.3.1.24), encoded by WP_004955317.1.
- 1-(2-Carboxyphenylamino)-1-deoxy-D-ribulose 5-phosphate + H+ => C'-(3-Indolyl)-glycerol 3-phosphate + CO2 + H2O in the cytosol. Indole-3-glycerol-phosphate synthase (EC 4.1.1.48), encoded by WP_004949715.1.
- C'-(3-Indolyl)-glycerol 3-phosphate + L-Serine => Glyceraldehyde 3-phosphate + H2O + L-Tryptophan in the cytosol. Tryptophan synthase (indoleglycerol phosphate) (EC 4.2.1.20), encoded by WP_004949717.1 and WP_004949719.1.
- C'-(3-Indolyl)-glycerol 3-phosphate => Glyceraldehyde 3-phosphate + Indole in the cytosol. Tryptophan synthase (indoleglycerol phosphate) (EC 4.2.1.20), encoded by WP_004949717.1 and WP_004949719.1.
- Indole + L-Serine => H2O + L-Tryptophan in the cytosol. Tryptophan synthase (indole) (EC 4.2.1.20), encoded by WP_004949717.1 and WP_004949719.1.
- 2-Oxoglutarate + L-Phenylalanine <=> L-Glutamate + Phenylpyruvate in the cytosol. Phenylalanine transaminase (EC 2.6.1.9), encoded by WP_004939269.1 or WP_004939548.1 or WP_004941604.1 or WP_004942176.1 or WP_078588125.1.
- 2-Oxoglutarate + L-Tyrosine <=> 3-(4-Hydroxyphenyl)pyruvate + L-Glutamate in the cytosol. Tyrosine transaminase (EC 2.6.1.1, 2.6.1.5, 2.6.1.57), encoded by WP_004939548.1 or WP_004941604.1 or WP_004942176.1 or WP_078588125.1.
- Chorismate => Prephenate in the cytosol. Chorismate mutase (EC 5.4.99.5), encoded by WP_004952920.1.
- NAD+ + Prephenate => 3-(4-Hydroxyphenyl)pyruvate + CO2 + NADH in the cytosol. Prephenate dehydrogenase (EC 1.3.1.12), encoded by WP_004949266.1 or WP_004952920.1.
- H+ + Prephenate => CO2 + H2O + Phenylpyruvate in the cytosol. Prephenate dehydratase (EC 4.2.1.91), encoded by WP_004954112.1.

Genes: WP_004944265.1, WP_004949706.1, WP_004952920.1, WP_004942387.1, WP_004949488.1, WP_004942390.1, WP_004942393.1, WP_004949715.1, WP_004939269.1, WP_004939548.1, WP_004941604.1, WP_004942176.1, WP_078588125.1, WP_004949266.1, WP_004954112.1, WP_004955317.1, WP_004937513.1, WP_004942384.1, WP_004942389.1, WP_004949717.1, WP_004949719.1

Subsystem: Tyrosine, Tryptophan, and Phenylalanine Metabolism